Sulfur metabolism in Gordonia amarae NBRC 15530
Subsystem of EMBL GEMs Gordonia amarae NBRC 15530, a genome-scale metabolic model of Gordonia amarae NBRC 15530. It holds 6 reactions and 4 genes.
The model file names no subsystems; reactions are grouped by the subsystem or pathway that their identifiers have in BiGG, VMH, KEGG or MetaCyc, so a group may be only a fragment of its pathway.

1. FMNH2 dependent monooxygenase (FDMOtau)
   Reduced FMN + O2 + Taurine → Aminoacetaldehyde + FMN + H+ + H2O + Sulfite  (cytosol)
   Genes: WP_040514781.1

2. Aminoacetaldehyde oxidation (ALDD31)
   Aminoacetaldehyde + H2O + NAD+ → Glycine + 2 H+ + NADH  (cytosol)
   Genes: WP_005182324.1

3. Thiosulfate Reductase (TSULR3e), EC 2.8.1.3
   2 Reduced glutathione + Thiosulfate ⇌ Oxidized glutathione + Hydrogen sulfide + Sulfite  (cytosol)

4. MSHAMID
   H2O + Bimane conjugated mycothiol (mtb) → 1D-myo-inositol 2-deoxy-D-glucopyranoside + Acetyl-cystine-bimane  (cytosol)
   Genes: WP_005186039.1

5. Mycothiol synthase (MSHS)
   Acetyl-CoA + Cys-1D-myo-inositol 2-deoxy-D-glucopyranoside → CoA + Mycothiol (reduced)  (cytosol)
   Genes: WP_005190936.1

6. Metanesulfonate reductase  NADPH2 (MSULR), EC 1.8.2.2
   3 H2O + 3 NADP+ + Methanethiol ⇌ 4 H+ + Methanesulfonate + 3 NADPH  (cytosol)